EMBL GEMs Tsukamurella paurometabola DSM 20162: TCA cycle
Organism: Tsukamurella paurometabola DSM 20162
3 reactions and 5 genes.
The model file names no subsystems; reactions are grouped by the subsystem or pathway that their identifiers have in BiGG, VMH, KEGG or MetaCyc, so a group may be only a fragment of its pathway.

1. Pyruvate carboxylase (PC), EC 6.4.1.1
   ATP + Bicarbonate + Pyruvate → ADP + H+ + Oxaloacetate + Phosphate  (cytosol)
   Genes: WP_013125610.1 or WP_013126520.1

2. Pyruvate dehydrogenase (dihydrolipoamide dehydrogenase) reversible (PDHcr), EC 1.8.1.4
   NAD+ + Dihydrolipoamide → H+ + NADH + Lipoamide  (cytosol)
   Genes: WP_013128248.1 or (WP_013125662.1 and WP_013127329.1)

3. Oxoglutarate dehydrogenase (lipoamide) (AKGDa), EC 1.2.4.2
   2-Oxoglutarate + H+ + Lipoamide ⇌ CO2 + S Succinyldihydrolipoamide  (cytosol)

Genes: WP_013125610.1, WP_013126520.1, WP_013128248.1, WP_013125662.1, WP_013127329.1